Organism: Agrococcus jejuensis. Proteins placed by automatic annotation (unreviewed entries).

Sub-pathway: L-leucine from 3-methyl-2-oxobutanoate
Step 1 of 4: 2-isopropylmalate synthase (EC 2.3.3.13). Genes: leuA (SAMN04489720_0222, A0A1G8A2R2)
  3-methyl-2-oxobutanoate + acetyl-CoA + H2O = (2S)-2-isopropylmalate + CoA + H(+) [RHEA:21524]
Step 2 of 4: 3-isopropylmalate dehydratase (EC 4.2.1.33). Genes: leuD (SAMN04489720_2696, A0A1G8G026), leuC (SAMN04489720_2695, A0A1G8G0C6)
  (2R,3S)-3-isopropylmalate = (2S)-2-isopropylmalate [RHEA:32287]
Step 3 of 4: 3-isopropylmalate dehydrogenase (EC 1.1.1.85). Genes: leuB (SAMN04489720_2619, A0A1G8FU31)
  (2R,3S)-3-isopropylmalate + NAD(+) = 4-methyl-2-oxopentanoate + CO2 + NADH [RHEA:32271]
Step 4 of 4: branched-chain-amino-acid transaminase (EC 2.6.1.42). Genes: SAMN04489720_2620 (A0A1G8FU97)
  L-valine + 2-oxoglutarate = 3-methyl-2-oxobutanoate + L-glutamate [RHEA:24813]
  L-leucine + 2-oxoglutarate = 4-methyl-2-oxopentanoate + L-glutamate [RHEA:18321]
  L-isoleucine + 2-oxoglutarate = (S)-3-methyl-2-oxopentanoate + L-glutamate [RHEA:24801]

Pathway: L-leucine biosynthesis (amino-acid biosynthesis) in Agrococcus jejuensis.
